Transport, extracellular in Ralstonia solanacearum GMI1000
Subsystem of EMBL GEMs Ralstonia solanacearum GMI1000, a genome-scale metabolic model of Ralstonia solanacearum GMI1000. It holds 24 reactions and 12 genes.
The model file names no subsystems; reactions are grouped by the subsystem or pathway that their identifiers have in BiGG, VMH, KEGG or MetaCyc, so a group may be only a fragment of its pathway.

1. Acetaldehyde reversible transport (ACALDt)
   Acetaldehyde [extracellular space] ⇌ Acetaldehyde [cytosol]
   Genes: none (spontaneous)

2. 2 oxoglutarate reversible transport via symport (AKGt2r)
   2-Oxoglutarate [extracellular space] + H+ [extracellular space] ⇌ 2-Oxoglutarate [cytosol] + H+ [cytosol]
   Genes: WP_086004981.1

3. L arganine reversible transport via proton symport (ARGt2r)
   L-Arginine [extracellular space] + H+ [extracellular space] → L-Arginine [cytosol] + H+ [cytosol]
   Genes: WP_011001530.1

4. Aspartate transport via proton symport (2 H) (ASPt2_2)
   L-Aspartate [extracellular space] + 2 H+ [extracellular space] → L-Aspartate [cytosol] + 2 H+ [cytosol]
   Genes: WP_011000294.1

5. Benzoate transport (diffusion) (BZt)
   Benzoate [extracellular space] ⇌ Benzoate [cytosol]
   Genes: none (spontaneous)

6. CO2 transporter via diffusion (CO2t)
   CO2 [extracellular space] ⇌ CO2 [cytosol]
   Genes: none (spontaneous)

7. D lactate transport via proton symport (D_LACt2)
   H+ [extracellular space] + D-Lactate [extracellular space] ⇌ H+ [cytosol] + D-Lactate [cytosol]
   Genes: WP_011000933.1

8. Fumarate transport via proton symport (2 H) (FUMt2_2)
   Fumarate [extracellular space] + 2 H+ [extracellular space] → Fumarate [cytosol] + 2 H+ [cytosol]
   Genes: WP_011000294.1

9. Glycolate transport via proton symport, reversible (GLYCLTt2r)
   Glycolate [extracellular space] + H+ [extracellular space] ⇌ Glycolate [cytosol] + H+ [cytosol]
   Genes: WP_011000933.1

10. H2O transport via diffusion (H2Ot)
   H2O [extracellular space] ⇌ H2O [cytosol]
   Genes: none (spontaneous)

11. H2St
   Hydrogen sulfide [extracellular space] ⇌ Hydrogen sulfide [cytosol]
   Genes: none (spontaneous)

12. L lactate reversible transport via proton symport (L_LACt2r)
   H+ [extracellular space] + L-Lactate [extracellular space] ⇌ H+ [cytosol] + L-Lactate [cytosol]
   Genes: WP_011000933.1 or WP_011004095.1

13. L lysine reversible transport via proton symport (LYSt2r)
   H+ [extracellular space] + L-Lysine [extracellular space] → H+ [cytosol] + L-Lysine [cytosol]
   Genes: WP_011001696.1

14. Malate transport via proton symport (2 H) (MALt2_2)
   2 H+ [extracellular space] + L-Malate [extracellular space] → 2 H+ [cytosol] + L-Malate [cytosol]
   Genes: WP_011000294.1

15. Melibiose transport in via symport (MELIBt2)
   H+ [extracellular space] + Melibiose [extracellular space] → H+ [cytosol] + Melibiose [cytosol]

16. Ammonia reversible transport (NH4t)
   Ammonium [extracellular space] ⇌ Ammonium [cytosol]
   Genes: WP_020831101.1 (can also be spontaneous)

17. O2 transport  diffusion (O2t)
   O2 [extracellular space] ⇌ O2 [cytosol]
   Genes: none (spontaneous)

18. Phosphate reversible transport via symport (PIt2r)
   H+ [extracellular space] + Phosphate [extracellular space] ⇌ H+ [cytosol] + Phosphate [cytosol]
   Genes: WP_011001262.1

19. L proline reversible transport via proton symport (PROt2r)
   H+ [extracellular space] + L-Proline [extracellular space] ⇌ H+ [cytosol] + L-Proline [cytosol]
   Genes: WP_011000424.1 or WP_011002953.1

20. Na+/Proline-L symporter (PROt4)
   Sodium [extracellular space] + L-Proline [extracellular space] → Sodium [cytosol] + L-Proline [cytosol]
   Genes: WP_011000424.1

21. Putrescine/ornithine antiporter (PTRCORNt7)
   Ornithine [cytosol] + Putrescine [extracellular space] ⇌ Putrescine [cytosol] + Ornithine [extracellular space]
   Genes: WP_011003596.1

22. Pyruvate transport in via proton symport (PYRt2)
   H+ [extracellular space] + Pyruvate [extracellular space] ⇌ H+ [cytosol] + Pyruvate [cytosol]
   Genes: WP_011004095.1

23. Spermidine transport out via proton antiport (SPMDt3)
   Spermidine [cytosol] + H+ [extracellular space] → H+ [cytosol] + Spermidine [extracellular space]
   Genes: WP_011003732.1

24. Succinate transport via proton symport (2 H) (SUCCt2_2)
   2 H+ [extracellular space] + Succinate [extracellular space] → 2 H+ [cytosol] + Succinate [cytosol]
   Genes: WP_011000294.1

Genes: WP_086004981.1, WP_011001530.1, WP_011000294.1, WP_011000933.1, WP_011004095.1, WP_011001696.1, WP_020831101.1, WP_011001262.1, WP_011000424.1, WP_011002953.1, WP_011003596.1, WP_011003732.1